# Neomycin, kanamycin and gentamicin biosynthesis - Lemur catta (Ring-tailed lemur)
KEGG pathway lcat00524
Organism: Lemur catta (Ring-tailed lemur) (Eukaryotes > Animals > Mammals > Primates)
Projected from a reference pathway through KEGG orthologs, so not all of it need apply to this organism.
Class: Metabolism > Biosynthesis of other secondary metabolites

[Reactions]
- D-Glucose => D-Glucose 6-phosphate. ATP + D-Glucose <=> ADP + D-Glucose 6-phosphate (R00299, EC 2.7.1.1, 2.7.1.2). Catalysed by hexokinase: HK3 (123623473), HK2 (123637096), HKDC1 (123650431), HK1 (123650433); glucokinase: GCK (123647605).

[Compounds on the reference map, across all species]
L-Glutamate; UDP-glucose; D-Glucose; UDP-N-acetyl-alpha-D-glucosamine; D-Glucose 6-phosphate; Acyl-carrier protein; Tobramycin; Kanamycin B; Paromomycin; Gentamicin C1a; Neamine; Apramycin; Neomycin B; Paromamine; Ribostamycin; Kanamycin A; Kanamycin C; Gentamicin A; Gentamicin C2; 2-Deoxystreptamine; Gentamicin C1; UDP-3-ketoglucose; UDP-kanosamine; Neomycin C; 2-Deoxy-scyllo-inosose; 2-Deoxy-scyllo-inosamine; 3-Amino-2,3-dideoxy-scyllo-inosose; 2'-N-Acetylparomamine; 6'-Dehydro-6'-oxoparomamine; Xylostasin; Butirosin A; Butirosin B; 2'''-N-Acetyl-6'''-deamino-6'''-hydroxyneomycin C; 6'''-Deamino-6'''-hydroxyneomycin C; 6'''-Deamino-6'''-oxoneomycin C; Gentamicin A2; Gentamicin X2; Antibiotic G-418; Antibiotic JI-20A; Antibiotic JI-20B; Gentamicin C2b; Lividomycin A; Paromomycin II; Oxyapramycin; Nebramycin factor 4; Nebramycin 5'; 5-Ribosylparomamine; Lividomycin B; 5''-Phosphoribostamycin; gamma-L-Glutamyl-butirosin B; gamma-L-Glutamyl-[acp]; 4-Aminobutyryl-[acp]; 4-(gamma-L-Glutamylamino)butanoyl-[acp]; 4-(gamma-L-Glutamylamino)-(2S)-2-hydroxybutanoyl-[acp]; 2'-Deamino-2'-hydroxyneamine; 2'-Deamino-2'-hydroxy-6'-dehydroparomamine; 2'-Deamino-2'-hydroxyparomamine; 2'-Dehydrokanamycin A; Kanamycin X; 6''-O-Carbamoylkanamycin A; 3''-Oxoribostamycin; 6'-Oxokanamycin X; 6'-Oxokanamycin C; Kanamycin D; 3''-Deamino-3''-hydroxykanamycin B; Lividamine; 6'-Oxolividamine; 4'-Oxolividamine; 4'-Oxonebramine; Nebramine; 5''-Phosphoribosylparomamine; 2'''-N-Acetyl-6'''-deamino-6'''-hydroxyparomomycin II; 6'''-Deamino-6'''-hydroxyparomomycin II; 6'''-Deamino-6'''-oxoparomomycin II; 5'''-epi-Lividomycin B; 3''-Oxogentamicin A2; 3''-Amino-3''-deoxygentamicin A2; 6'-Oxogentamicin X2; 6'-Oxo-G418; Antibiotic JI-20Ba; Gentamicin C2a

[Drugs]
- Tobramycin (JP18/USP); Apramycin (USAN/INN); Framycetin (INN); Paromomycin (INN); Bekanamycin (INN); Micronomicin (DCF); Ribostamycin (INN)

[Related pathways]
- Amino sugar and nucleotide sugar metabolism
